# Chromatin organisation > histone chaperone activities > histone chaperone (NAP)

Organism: Phyllostachys edulis
Source: MapMan bin assignment (PLAZA 5.0)

Genes assigned to this bin (7):
- PH02Gene12888
- PH02Gene05059
- PH02Gene45207
- PH02Gene25565
- PH02Gene42258
- PH02Gene06799
- PH02Gene19479

Identifier: 12.2.6
Parent bin: Chromatin organisation > histone chaperone activities
